Organism: Pistacia vera

Inferred computationally, by protein orthology, from the curated rice pathway; names of forms and residue numbers follow that pathway's proteins.

Steps:

Step 1. ribose-phosphate diphosphokinase
Inputs: ATP + R5P
Outputs: AMP + PRPP
Compartment: cytosol
Enzyme or catalyst: ribose phosphate diphosphokinase, ribose phosphate diphosphokinase activity (EC 2.7.6.1)
Where:
  R5P = D-ribofuranose 5-phosphate(2-)
  PRPP = 5-O-phosphonato-alpha-D-ribofuranosyl diphosphate(5-)
  ribose phosphate diphosphokinase = any of Homologues of phosphoribosyl transferase (LOC_OS01G52530.1), Homologues of phosphoribosyl transferase (LOC_OS02G03540.1), LOC116114965
  Homologues of phosphoribosyl transferase (LOC_OS01G52530.1) = any of LOC116118566, LOC116118577
  Homologues of phosphoribosyl transferase (LOC_OS02G03540.1) = any of LOC116117997, LOC116104970

Genes (5): LOC116104970, LOC116114965, LOC116117997, LOC116118566, LOC116118577

Pathway: PRPP biosynthesis I
Plant Reactome R-PVE-1119278

Parent pathway: Nucleotide metabolism